Pathway: Fanconi anemia pathway - Equus asinus (ass)
KEGG pathway eai03460
Organism: Equus asinus (ass) (Eukaryotes > Animals > Mammals > Perissodactyla)
Derived from the reference map by orthology, which does not show that the pathway is active here.
Class: Genetic Information Processing > Replication and repair

The Fanconi anemia pathway is required for the efficient repair of damaged DNA, especially interstrand cross-links (ICLs). DNA ICL is directly recognized by FANCM and associated proteins, that recruit the FA core complex. The FA core complex monoubiquitinates FANCD2 and FANCI. The monoubiquitinated FANCD2/FANCI becomes an active form and interacts with a series of DNA repair proteins and facilitates downstream repair pathways. Fanconi anemia is caused by mutations in one of at least 13 FA genes and is characterized by congenital growth abnormalities, bone marrow failure and cancer predisposition.

[Interactions and regulation (reference wiring, genes placed by orthology)]
The complex of ATRIP + ATR phosphorylates FANCM, FANCA, FANCG and FANCI.
FANCM binds FAAP24 and CENPS/CENPX.
FAAP24 binds TELO2.
TELO2 activates ATR.
ATR phosphorylates BRCA1.
The complex of USP1 + WDR48 inhibits FANCL.
The complex of FANCM + FANCG + FANCL + FAAP100 + FANCA + FANCB + UBE2T + CENPS/CENPX + FANCC + FAAP24 + HES1 + FANCE + FANCF ubiquitinates FANCI and FANCD2.
FANCD2 activates BRCA2 and FAN1.
BRCA2 activates RAD51.
FAN1 activates the complex of MLH1 + PMS2.
The complex of BLM + RMI1 + RMI2 + TOP3A/TOP3B binds FANCM and RPA1 group (RPA1, RPA2, RPA3, RPA4).
BRIP1 binds the complex of PALB2 + BRCA2.
BRIP1 activates the complex of MLH1 + PMS2.
The complex of PALB2 + BRCA2 activates RAD51C.

[Genes]
REV3L (106847051): LOW QUALITY PROTEIN: DNA polymerase zeta catalytic subunit [K02350; EC 2.7.7.7]
TOP3A (106837923): DNA topoisomerase 3-alpha isoform X1 [K03165; EC 5.6.2.1]
TOP3B (106848284): LOW QUALITY PROTEIN: DNA topoisomerase 3-beta-1 [K03165; EC 5.6.2.1]
POLH (106828740): DNA polymerase eta [K03509; EC 2.7.7.7]
POLI (106834808): DNA polymerase iota isoform X1 [K03510; EC 2.7.7.7]
POLK (106824006): DNA polymerase kappa isoform X1 [K03511; EC 2.7.7.7]
REV1 (106827222): DNA repair protein REV1 [K03515; EC 2.7.7.-]
RAD51 (106830877): DNA repair protein RAD51 homolog 1 [K04482]
HES1 (106832571): transcription factor HES-1 [K06054]
ATR (106838125): serine/threonine-protein kinase ATR [K06640; EC 2.7.11.1]
RPA1 (106822037): replication protein A 70 kDa DNA-binding subunit [K07466]
MLH1 (106834276): DNA mismatch repair protein Mlh1 isoform X1 [K08734]
BRCA2 (106835608): breast cancer type 2 susceptibility protein [K08775]
MUS81 (106833558): crossover junction endonuclease MUS81 [K08991; EC 3.1.22.-]
SLX4 (106826049): structure-specific endonuclease subunit SLX4 isoform X1 [K10484]
BRCA1 (106826352): breast cancer type 1 susceptibility protein isoform X1 [K10605; EC 2.3.2.27]
FANCL (106829967): E3 ubiquitin-protein ligase FANCL isoform X1 [K10606; EC 2.3.2.27]
RPA2 (106839112): replication factor A2 [K10739]
RPA3 (106839574): replication factor A3 [K10740]
RPA4 (106823075): replication factor A4 [K10741]
ERCC4 (106847172): DNA excision repair protein ERCC-4 [K10848; EC 3.1.-.-]
ERCC1 (106843738): DNA excision repair protein ERCC-1 [K10849]
PMS2 (106840509): DNA mismatch repair protein PMS2 [K10858]
RAD51C (106821870): RAD51-like protein 2 [K10870]
EME2 (106836271): crossover junction endonuclease EME2 [K10883]
FANCA (106828228): fanconi anemia group A protein [K10888]
FANCB (106841570): fanconi anemia group B protein [K10889]
FANCC (106841109): fanconi anemia group C protein [K10890]
FANCD2 (106835620): fanconi anemia group D2 protein [K10891]
FANCE (106834631): fanconi anemia group E protein [K10892]
FANCF (106831325): fanconi anemia group F protein [K10893]
FANCG (106846997): fanconi anemia group G protein [K10894]
FANCI (106832025): fanconi anemia group I protein [K10895]
FANCM (106827708): fanconi anemia group M protein [K10896]
PALB2 (106846146): partner and localizer of BRCA2 [K10897]
FAAP24 (106830604): fanconi anemia-associated protein [K10898]
BLM (106832052): LOW QUALITY PROTEIN: Bloom syndrome protein [K10901; EC 5.6.2.4]
ATRIP (106821769): ATR interacting protein [K10905]
RMI1 (106823057): RecQ-mediated genome instability protein 1 [K10990]
FAAP100 (106845043): fanconi anemia core complex 100 kDa subunit [K10993]
TELO2 (106836207): telomere length regulation protein [K11137]
CENPS (106836685): centromere protein S [K11511]
USP1 (106839757): ubiquitin carboxyl-terminal hydrolase 1 isoform X1 [K11832; EC 3.4.19.12]
UBE2T (106832418): ubiquitin-conjugating enzyme E2 T [K13960; EC 2.3.2.23]
SLX1A (106845637): structure-specific endonuclease subunit SLX1 [K15078; EC 3.6.1.-]
CENPX (106846042): centromere protein X [K15360]
WDR48 (106842863): WD repeat-containing protein 48 [K15361]
BRIP1 (106841130): Fanconi anemia group J protein isoform X1 [K15362; EC 5.6.2.3]
FAN1 (106834050): fanconi-associated nuclease 1 isoform X1 [K15363; EC 3.1.21.-, 3.1.4.1]
RMI2 (123276928): RecQ-mediated genome instability protein 2 [K15365]
POLN (106823806): DNA polymerase nu isoform X2 [K16618; EC 2.7.7.7]
